# Peptidoglycan biosynthesis - Acetobacter sp. JWB
KEGG pathway acet00550
Organism: Acetobacter sp. JWB (Prokaryotes > Bacteria > Alphaproteobacteria > Acetobacter)
Derived from the reference map by orthology, which does not show that the pathway is active here.
Class: Metabolism > Glycan biosynthesis and metabolism

Peptidoglycan is a macromolecule made of long aminosugar strands cross-linked by short peptides. It forms the cell wall in bacteria surrounding the cytoplasmic membrane. The glycan strands are typically comprised of repeating N-acetylglucosamine (GlcNAc) and N-acetylmuramic acid (MurNAc) disaccharides. Each MurNAc is linked to a peptide of three to five amino acid residues. Disaccharide subunits are first assembled on the cytoplasmic side of the bacterial membrane on a polyisoprenoid anchor (lipid I and II). Polymerization of disaccharide subunits by transglycosylases and cross-linking of glycan strands by transpeptidases occur on the other side of the membrane. Bacterial cell wall biosynthesis inhibitors form a major class of antibiotics.

Reactions:
- UDP-N-acetyl-alpha-D-glucosamine => UDP-N-acetyl-3-(1-carboxyvinyl)-D-glucosamine. Phosphoenolpyruvate + UDP-N-acetyl-alpha-D-glucosamine <=> UDP-N-acetyl-3-(1-carboxyvinyl)-D-glucosamine + Orthophosphate (R00660, EC 2.5.1.7). Catalysed by UDP-N-acetylglucosamine 1-carboxyvinyltransferase: murA (DS739_02090).
- UDP-N-acetyl-3-(1-carboxyvinyl)-D-glucosamine => UDP-N-acetylmuramate. UDP-N-acetylmuramate + NAD+ <=> UDP-N-acetyl-3-(1-carboxyvinyl)-D-glucosamine + NADH + H+ (R03191, EC 1.3.1.98). Catalysed by UDP-N-acetylmuramate dehydrogenase: DS739_09675.
- UDP-N-acetylmuramate => UDP-N-acetylmuramoyl-L-alanine. ATP + UDP-N-acetylmuramate + L-Alanine <=> ADP + Orthophosphate + UDP-N-acetylmuramoyl-L-alanine (R03193, EC 6.3.2.8). Catalysed by UDP-N-acetylmuramate--alanine ligase: DS739_09670.
- UDP-N-acetylmuramoyl-L-alanine => UDP-N-acetylmuramoyl-L-alanyl-D-glutamate. ATP + UDP-N-acetylmuramoyl-L-alanine + D-Glutamate <=> ADP + Orthophosphate + UDP-N-acetylmuramoyl-L-alanyl-D-glutamate (R02783, EC 6.3.2.9). Catalysed by UDP-N-acetylmuramoylalanine--D-glutamate ligase: DS739_09655.
- UDP-N-acetylmuramoyl-L-alanyl-gamma-D-glutamyl-L-lysine + D-Alanyl-D-alanine => UDPMurNAc(oyl-L-Ala-D-gamma-Glu-L-Lys-D-Ala-D-Ala). ATP + UDP-N-acetylmuramoyl-L-alanyl-gamma-D-glutamyl-L-lysine + D-Alanyl-D-alanine <=> ADP + Orthophosphate + UDPMurNAc(oyl-L-Ala-D-gamma-Glu-L-Lys-D-Ala-D-Ala) (R04573, EC 6.3.2.10). Catalysed by UDP-N-acetylmuramoyl-tripeptide--D-alanyl-D-alanine ligase: murF (DS739_09645).
- MurAc(oyl-L-Ala-D-gamma-Glu-L-Lys-D-Ala-D-Ala)-diphospho-undecaprenol => Undecaprenyl-diphospho-N-acetylmuramoyl-(N-acetylglucosamine)-L-alanyl-gamma-D-glutamyl-L-lysyl-D-alanyl-D-alanine. MurAc(oyl-L-Ala-D-gamma-Glu-L-Lys-D-Ala-D-Ala)-diphospho-undecaprenol + UDP-N-acetyl-alpha-D-glucosamine <=> Undecaprenyl-diphospho-N-acetylmuramoyl-(N-acetylglucosamine)-L-alanyl-gamma-D-glutamyl-L-lysyl-D-alanyl-D-alanine + UDP (R05662, EC 2.4.1.227). Catalysed by UDP-N-acetylglucosamine--N-acetylmuramyl-(pentapeptide) pyrophosphoryl-undecaprenol N-acetylglucosamine transferase: murG (DS739_09665).
- UDP-N-acetylmuramoyl-L-alanyl-D-glutamate => UDP-N-acetylmuramoyl-L-alanyl-gamma-D-glutamyl-meso-2,6-diaminopimelate. ATP + UDP-N-acetylmuramoyl-L-alanyl-D-glutamate + meso-2,6-Diaminoheptanedioate <=> ADP + Orthophosphate + UDP-N-acetylmuramoyl-L-alanyl-gamma-D-glutamyl-meso-2,6-diaminopimelate (R02788, EC 6.3.2.13). Catalysed by UDP-N-acetylmuramoyl-L-alanyl-D-glutamate--2,6-diaminopimelate ligase: DS739_09640.
- UDP-N-acetylmuramoyl-L-alanyl-gamma-D-glutamyl-meso-2,6-diaminopimelate + D-Alanyl-D-alanine => UDP-N-acetylmuramoyl-L-alanyl-D-glutamyl-6-carboxy-L-lysyl-D-alanyl-D-alanine. ATP + UDP-N-acetylmuramoyl-L-alanyl-gamma-D-glutamyl-meso-2,6-diaminopimelate + D-Alanyl-D-alanine <=> ADP + Orthophosphate + UDP-N-acetylmuramoyl-L-alanyl-D-glutamyl-6-carboxy-L-lysyl-D-alanyl-D-alanine (R04617, EC 6.3.2.10). Catalysed by UDP-N-acetylmuramoyl-tripeptide--D-alanyl-D-alanine ligase: murF.
- Undecaprenyl-diphospho-N-acetylmuramoyl-L-alanyl-D-glutamyl-meso-2,6-diaminopimeloyl-D-alanyl-D-alanine => Undecaprenyl-diphospho-N-acetylmuramoyl-(N-acetylglucosamine)-L-alanyl-D-glutamyl-meso-2,6-diaminopimeloyl-D-alanyl-D-alanine. Undecaprenyl-diphospho-N-acetylmuramoyl-L-alanyl-D-glutamyl-meso-2,6-diaminopimeloyl-D-alanyl-D-alanine + UDP-N-acetyl-alpha-D-glucosamine <=> Undecaprenyl-diphospho-N-acetylmuramoyl-(N-acetylglucosamine)-L-alanyl-D-glutamyl-meso-2,6-diaminopimeloyl-D-alanyl-D-alanine + UDP (R05032, EC 2.4.1.227). Catalysed by UDP-N-acetylglucosamine--N-acetylmuramyl-(pentapeptide) pyrophosphoryl-undecaprenol N-acetylglucosamine transferase: murG.
- UDP-N-acetyl-3-(1-carboxyvinyl)-D-glucosamine => UDP-N-acetylmuramate. UDP-N-acetylmuramate + NADP+ <=> UDP-N-acetyl-3-(1-carboxyvinyl)-D-glucosamine + NADPH + H+ (R03192, EC 1.3.1.98). Catalysed by UDP-N-acetylmuramate dehydrogenase: DS739_09675.
- D-Alanine <=> D-Alanyl-D-alanine. ATP + 2 D-Alanine <=> ADP + Orthophosphate + D-Alanyl-D-alanine (R01150, EC 6.3.2.4). Catalysed by D-alanine-D-alanine ligase: DS739_09680.
- trans,trans-Farnesyl diphosphate => di-trans,poly-cis-Undecaprenyl diphosphate. trans,trans-Farnesyl diphosphate + 8 Isopentenyl diphosphate <=> di-trans,poly-cis-Undecaprenyl diphosphate + 8 Diphosphate (R06447, EC 2.5.1.31). Catalysed by undecaprenyl diphosphate synthase: uppS (DS739_03475).
- di-trans,poly-cis-Undecaprenyl diphosphate => di-trans,poly-cis-Undecaprenyl phosphate. di-trans,poly-cis-Undecaprenyl diphosphate + H2O <=> di-trans,poly-cis-Undecaprenyl phosphate + Orthophosphate (R05627, EC 3.6.1.27). Catalysed by undecaprenyl-diphosphatase: DS739_05935.

Other genes on the map:
- DS739_00445: rod shape-determining protein RodA [K05837; EC 2.4.99.28]
- mrdA (DS739_00450): penicillin-binding protein 2 [K05515; EC 3.4.16.4]
- DS739_05965: D-alanyl-D-alanine carboxypeptidase [K07258; EC 3.4.16.4]
- DS739_09635: penicillin-binding protein 2 [K03587; EC 3.4.16.4]
- DS739_09660: cell division protein FtsW [K03588; EC 2.4.99.28]

Compounds on the reference map, across all species:
UDP-N-acetyl-alpha-D-glucosamine; D-Alanine; trans,trans-Farnesyl diphosphate; UDP-N-acetylmuramoyl-L-alanyl-D-glutamate; D-Alanyl-D-alanine; UDP-N-acetylmuramate; UDP-N-acetylmuramoyl-L-alanine; di-trans,poly-cis-Undecaprenyl diphosphate; UDP-N-acetyl-3-(1-carboxyvinyl)-D-glucosamine; UDPMurNAc(oyl-L-Ala-D-gamma-Glu-L-Lys-D-Ala-D-Ala); MurAc(oyl-L-Ala-D-gamma-Glu-L-Lys-D-Ala-D-Ala)-diphospho-undecaprenol; UDP-N-acetylmuramoyl-L-alanyl-gamma-D-glutamyl-meso-2,6-diaminopimelate; UDP-N-acetylmuramoyl-L-alanyl-D-glutamyl-6-carboxy-L-lysyl-D-alanyl-D-alanine; UDP-N-acetylmuramoyl-L-alanyl-gamma-D-glutamyl-L-lysine; Undecaprenyl-diphospho-N-acetylmuramoyl-(N-acetylglucosamine)-L-alanyl-gamma-D-glutamyl-L-lysyl-D-alanyl-D-alanine; Undecaprenyl-diphospho-N-acetylmuramoyl-(N-acetylglucosamine)-L-alanyl-D-isoglutaminyl-L-lysyl-D-alanyl-D-alanine; Undecaprenyl-diphospho-N-acetylmuramoyl-(N-acetylglucosamine)-L-alanyl-D-isoglutaminyl-L-lysyl-(glycyl)5-D-alanyl-D-alanine; Crosslinked peptidoglycan; Undecaprenyl-diphospho-N-acetylmuramoyl-L-alanyl-D-glutamyl-meso-2,6-diaminopimeloyl-D-alanyl-D-alanine; Undecaprenyl-diphospho-N-acetylmuramoyl-(N-acetylglucosamine)-L-alanyl-D-glutamyl-meso-2,6-diaminopimeloyl-D-alanyl-D-alanine; Undecaprenyl-diphospho-N-acetylmuramoyl-(N-acetylglucosamine)-L-alanyl-D-isoglutaminyl-L-lysyl-(glycyl)-D-alanyl-D-alanine; Undecaprenyl-diphospho-N-acetylmuramoyl-(N-acetylglucosamine)-L-alanyl-D-isoglutaminyl-L-lysyl-(glycyl)3-D-alanyl-D-alanine; Undecaprenyl-diphospho-N-acetylmuramoyl-(N-acetylglucosamine)-L-alanyl-gamma-D-glutamyl-L-lysyl-(L-alanyl-L-alanyl)-D-alanyl-D-alanine; Undecaprenyl-diphospho-N-acetylmuramoyl-(N-acetylglucosamine)-L-alanyl-gamma-D-glutamyl-L-lysyl-(L-alanyl)-D-alanyl-D-alanine; di-trans,poly-cis-Undecaprenyl phosphate; di-trans,poly-cis-Undecaprenol; UDP-N-acetyl-alpha-D-muramoyl-L-alanyl-L-glutamate

Related pathways:
- D-Amino acid metabolism; Amino sugar and nucleotide sugar metabolism; Terpenoid backbone biosynthesis
